One subsystem of EMBL GEMs Bizionia echini DSM 23925, a genome-scale metabolic model of Bizionia echini DSM 23925: 20 reactions and 14 genes.
The model file names no subsystems; reactions are grouped by the subsystem or pathway that their identifiers have in BiGG, VMH, KEGG or MetaCyc, so a group may be only a fragment of its pathway.

- Acetyl-CoA + L-Homoserine ⇌ CoA + O Acetyl L homoserine in the cytosol. Homoserine O trans acetylase (EC 2.3.1.31), no gene assigned.
- Hydrogen sulfide + O Acetyl L homoserine → Acetate + H+ + L-Homocysteine in the cytosol. O acetylhomoserine  thiol  lyase (EC 2.5.1.49), encoded by WP_092206061.1.
- S-Adenosyl-L-homocysteine + H2O ⇌ Adenosine + L-Homocysteine in the cytosol. Adenosylhomocysteinase (EC 3.3.1.1), encoded by WP_092205936.1.
- L-Homocysteine + L-Serine → L-Cystathionine + H2O in the cytosol. Cystathionine beta synthase (EC 4.2.1.22), encoded by WP_092206997.1 or WP_092209568.1.
- L-Cystathionine + H2O → 2-Oxobutanoate + L-Cysteine + Ammonium in the cytosol. Cystathionine g lyase (EC 4.4.1.1), encoded by WP_092206061.1.
- L-Cysteine + O Acetyl L homoserine → Acetate + L-Cystathionine + H+ in the cytosol. Metb1 (EC 2.5.1.48), encoded by WP_092206061.1.
- L-Cystathionine + H2O → L-Homocysteine + Ammonium + Pyruvate in the cytosol. Cystathionine b-lyase (EC 4.4.1.8), no gene assigned.
- 5-Methyltetrahydrofolate + L-Homocysteine → H+ + L-Methionine + 5,6,7,8-Tetrahydrofolate in the cytosol. Methionine synthase (EC 2.1.1.13), encoded by WP_092206642.1.
- ATP + H2O + L-Methionine → S-Adenosyl-L-methionine + Phosphate + Diphosphate in the cytosol. Methionine adenosyltransferase (EC 2.5.1.6), encoded by WP_092206638.1.
- S-Adenosyl-L-methionine + Cytosine ⇌ S-Adenosyl-L-homocysteine + H+ + 5-Methylcytosine in the cytosol. Cytosine 5 methyltransferase (EC 2.1.1.37), no gene assigned.
- H2O + L-Methionine → 2-Oxobutanoate + Ammonium + Methanethiol in the cytosol. Methionine g lyase (EC 4.4.1.11), encoded by WP_092206878.1 or WP_092206919.1.
- Hydrogen peroxide + L-Methionine → H2O + L-Methionine Sulfoxide in the cytosol. Methionine oxidation (spontaneous), spontaneous (no gene).
- L-Methionine Sulfoxide + Reduced thioredoxin → H2O + L-Methionine + Oxidized thioredoxin in the cytosol. L-methionine-S-oxide reductase (EC 1.8.4.14), encoded by WP_092205734.1 or WP_092209261.1.
- Hydrogen peroxide + L-Methionine → H2O + L-methionine-R-sulfoxide in the cytosol. Methionine oxidation 2 (spontaneous), spontaneous (no gene).
- L-methionine-R-sulfoxide + Reduced thioredoxin → H2O + L-Methionine + Oxidized thioredoxin in the cytosol. L-methionine-R-sulfoxide reductase (EC 1.8.4.14), encoded by WP_092205734.1 or WP_092208606.1 or (WP_092205736.1 and WP_092205868.1) or (WP_092205736.1 and WP_092206530.1).
- 5-Methyltetrahydrofolate + L-Homocysteine → L-Methionine + 5,6,7,8-Tetrahydrofolate in the cytosol. METS (EC 2.1.1.13), encoded by WP_092206642.1.
- L-Cysteine + O-Succinyl-L-homoserine → L-Cystathionine + H+ + Succinate in the cytosol. O-succinylhomoserine lyase (L-cysteine) (EC 2.5.1.48), encoded by WP_092206061.1.
- L-Homoserine + Succinyl-CoA → CoA + O-Succinyl-L-homoserine in the cytosol. Homoserine O-succinyltransferase (EC 2.3.1.46), no gene assigned.
- Hydrogen sulfide + O-Succinyl-L-homoserine → H+ + L-Homocysteine + Succinate in the cytosol. O-succinylhomoserine lyase (H2S) (EC 2.5.1.48), encoded by WP_092206061.1.
- H2O + O-Succinyl-L-homoserine → 2-Oxobutanoate + H+ + Ammonium + Succinate in the cytosol. O succinylhomoserine lyase  elimination   reversible (EC 4.2.99.9), encoded by WP_092206061.1.

Subsystem: Methionine Metabolism